Organism: Rhizobium chutanense. Proteins placed by automatic annotation (unreviewed entries).

Sub-pathway: (R)-lactate from methylglyoxal
Step 1 of 2: lactoylglutathione lyase (EC 4.4.1.5). Genes: gloA (CO666_09590, A0A2A6JDV1)
  (R)-S-lactoylglutathione = methylglyoxal + glutathione [RHEA:19069]
Step 2 of 2: hydroxyacylglutathione hydrolase (EC 3.1.2.6). Genes: gloB (CO666_00325, A0A2A6JHY2)
  an S-(2-hydroxyacyl)glutathione + H2O = a 2-hydroxy carboxylate + glutathione + H(+) [RHEA:21864]

Not placed at a step:
Other members. Genes: gloA (CO666_22785, A0A2A6J7R5)

Pathway: methylglyoxal degradation (secondary metabolite metabolism) in Rhizobium chutanense.
